# beta-Lactam resistance - Horticoccus luteus
KEGG pathway ole01501
Organism: Horticoccus luteus (Prokaryotes > Bacteria > Verrucomicrobiota > Horticoccus)
Genes are placed on KEGG's reference pathway by orthology. The organism may not use every step.
Class: Human Diseases > Drug resistance: antimicrobial

Interactions and regulation (reference wiring, genes placed by orthology):
- Key: -> activation, -| inhibition, => induced expression, =| repressed expression, --- binding, -+- dissociation, ..> indirect effect, -/- lost interaction, ... state change.
- beta-Lactam antibiotics -| K0B96_09135 [mrdA]; K0B96_12300 [ftsI]; the complex of K0B96_06285 [acrB] + K0B96_06280 [acrA]/K0B96_16755 [acrA] + K0B96_05285 [tolC]/K0B96_08740 [tolC]/K0B96_16750 [tolC]
- beta-Lactam antibiotics -> K0B96_01905 [oppA] group (K0B96_01905 [oppA], K0B96_04225 [oppA], K0B96_10955 [oppB], K0B96_10960 [oppC], K0B96_07260 [oppD], K0B96_07255 [oppF]) (indirect effect)

Genes:
- K0B96_01905: peptide ABC transporter substrate-binding protein [K15580]
- K0B96_04225: peptide ABC transporter substrate-binding protein [K15580]
- K0B96_10955: ABC transporter permease subunit [K15581]
- K0B96_10960: ABC transporter permease subunit [K15582]
- K0B96_07260: ABC transporter ATP-binding protein [K15583]
- K0B96_07255: ATP-binding cassette domain-containing protein [K10823]
- K0B96_06280: efflux RND transporter periplasmic adaptor subunit [K03585]
- K0B96_16755: efflux RND transporter periplasmic adaptor subunit [K03585]
- K0B96_06285: efflux RND transporter permease subunit [K18138]
- K0B96_05285: TolC family protein [K12340]
- K0B96_08740: TolC family protein [K12340]
- K0B96_16750: TolC family protein [K12340]
- K0B96_09135: peptidoglycan glycosyltransferase [K05515; EC 3.4.16.4]
- K0B96_12300: penicillin-binding protein 2 [K03587; EC 3.4.16.4]
